Organism: Flagellimonas aquimarina. Proteins placed by automatic annotation (unreviewed entries).

Sub-pathway: (S)-tetrahydrodipicolinate from L-aspartate
Step 1 of 4: aspartate kinase (EC 2.7.2.4). Genes: DKG77_01540 (A0A316L3P2)
  L-aspartate + ATP = 4-phospho-L-aspartate + ADP [RHEA:23776]
Step 1 of 4: aspartate kinase (EC 2.7.2.4); homoserine dehydrogenase (EC 1.1.1.3). Genes: DKG77_14040 (A0A316KUK3), DKG77_14975 (A0A316KV27)
  L-aspartate + ATP = 4-phospho-L-aspartate + ADP [RHEA:23776]
  L-homoserine + NADP(+) = L-aspartate 4-semialdehyde + NADPH + H(+) [RHEA:15761]
  L-homoserine + NAD(+) = L-aspartate 4-semialdehyde + NADH + H(+) [RHEA:15757]
Step 2 of 4: aspartate-semialdehyde dehydrogenase (EC 1.2.1.11). Genes: asd (DKG77_03830, A0A316L0D5)
  L-aspartate 4-semialdehyde + phosphate + NADP(+) = 4-phospho-L-aspartate + NADPH + H(+) [RHEA:24284]
Step 3 of 4: 4-hydroxy-tetrahydrodipicolinate synthase (EC 4.3.3.7). Genes: dapA (DKG77_10275, A0A316KXS9)
  L-aspartate 4-semialdehyde + pyruvate = (2S,4S)-4-hydroxy-2,3,4,5-tetrahydrodipicolinate + H2O + H(+) [RHEA:34171]
Step 4 of 4: 4-hydroxy-tetrahydrodipicolinate reductase (EC 1.17.1.8). Genes: dapB (DKG77_08835, A0A316KZ78)
  (S)-2,3,4,5-tetrahydrodipicolinate + NADP(+) + H2O = (2S,4S)-4-hydroxy-2,3,4,5-tetrahydrodipicolinate + NADPH + H(+) [RHEA:35331]
  (S)-2,3,4,5-tetrahydrodipicolinate + NAD(+) + H2O = (2S,4S)-4-hydroxy-2,3,4,5-tetrahydrodipicolinate + NADH + H(+) [RHEA:35323]

Sub-pathway: DL-2,6-diaminopimelate from LL-2,6-diaminopimelate
Step 1 of 1: diaminopimelate epimerase (EC 5.1.1.7). Genes: dapF (DKG77_10165, A0A316L309)
  (2S,6S)-2,6-diaminopimelate = meso-2,6-diaminopimelate [RHEA:15393]

Sub-pathway: L-lysine from DL-2,6-diaminopimelate
Step 1 of 1: diaminopimelate decarboxylase (EC 4.1.1.20). Genes: lysA (DKG77_08295, A0A316KYX5)
  meso-2,6-diaminopimelate + H(+) = L-lysine + CO2 [RHEA:15101]

Pathway: L-lysine biosynthesis via DAP pathway (amino-acid biosynthesis) in Flagellimonas aquimarina.
